# ABC transporters - Pseudoduganella lutea
KEGG pathway plue02010
Organism: Pseudoduganella lutea (Prokaryotes > Bacteria > Betaproteobacteria > Pseudoduganella)
Projected from a reference pathway through KEGG orthologs, so not all of it need apply to this organism.
Only part of this genome's gene assignments is listed here.
Class: Environmental Information Processing > Membrane transport

## Interactions and regulation (reference wiring, genes placed by orthology)
- Key: -> activation, -| inhibition, => induced expression, =| repressed expression, --- binding, -+- dissociation, ..> indirect effect, -/- lost interaction, ... state change.
- Sulfate/Thiosulfate is linked to cysT (relation type not given)
- Orthophosphate is linked to the complex of pstA + pstC + pstS (relation type not given)
- Orthophosphoric monoester is linked to EWM63_02805 [phnD] (relation type not given)
- Lipopolysaccharide is linked to EWM63_17780 [wzm] (relation type not given)
- Molybdate is linked to modA (relation type not given)
- Lipopolysaccharide is linked to the complex of lptB + lptG + lptF (relation type not given)
- Maltose/Maltodextrin is linked to ugpC (relation type not given)
- Betaine/Choline/L-Proline is linked to the complex of proW + proX (relation type not given)
- Betaine/Choline/L-Proline is linked to EWM63_16280 [opuC] (relation type not given)
- Galactose oligosaccharide/Cyclomaltodextrin/Maltodextrin is linked to ugpC (relation type not given)
- L-Valine/L-Leucine/L-Isoleucine is linked to EWM63_12455 [livK] group (EWM63_12455 [livK], EWM63_17975 [livK], EWM63_18385 [livK], EWM63_28235 [livK], EWM63_30550 [livK]) (relation type not given)
- Mannitol/D-Sorbitol is linked to ugpC (relation type not given)
- D-Methionine is linked to EWM63_23500 [metQ] (relation type not given)
- Urea is linked to the complex of urtE + urtD + urtC + urtB + urtA (relation type not given)
- alpha,alpha-Trehalose/Maltose is linked to ugpC (relation type not given)
- D-Glucose/D-Mannose is linked to EWM63_29800 [gtsA] (relation type not given)
- Adenosine/Inosine/Uridine is linked to the complex of EWM63_01170 [bmpA] + EWM63_01185 [nupA]/EWM63_13475 [nupA] (relation type not given)
- D-Xylose is linked to xylF (relation type not given)
- AI-2/D-Ribose/D-Xylose is linked to the complex of EWM63_25990 [rbsC] + EWM63_25985 [rbsB] (relation type not given)
- Cobalt ion is linked to EWM63_03730 [cbiQ] (relation type not given)
- Nickel is linked to EWM63_03730 [cbiQ] (relation type not given)
- D-Rhamnose is linked to rhaS (relation type not given)

## Genes
- EWM63_12455: ABC transporter permease [K01999]
- EWM63_17975: branched-chain amino acid ABC transporter substrate-binding protein [K01999]
- EWM63_18385: branched-chain amino acid ABC transporter substrate-binding protein [K01999]
- EWM63_28235: branched-chain amino acid ABC transporter substrate-binding protein [K01999]
- EWM63_30550: hypothetical protein [K01999]
- proW (EWM63_25160): glycine betaine/proline transport system permease protein [K02001]
- proX (EWM63_25165): glycine betaine/proline transport system substrate-binding protein [K02002]
- EWM63_03730: cobalt ECF transporter T component CbiQ [K02008]
- modA (EWM63_04220): molybdate transport system substrate-binding protein [K02020]
- pstC (EWM63_02580): phosphate transport system permease protein [K02037]
- pstA (EWM63_02575): phosphate transport system permease protein [K02038]
- pstS (EWM63_02585): phosphate transport system substrate-binding protein [K02040]
- EWM63_02805: putative selenate ABC transporter substrate-binding protein [K02044]
- cysT (EWM63_18705): sulfate/thiosulfate transport system permease protein [K02046]
- EWM63_23500: hypothetical protein [K02073]
- EWM63_16280: ABC transporter permease subunit [K05845]
- lptB (EWM63_10500): lipopolysaccharide export system ATP-binding protein [K06861; EC 7.5.2.5]
- lptF (EWM63_05385): lipopolysaccharide export system permease protein [K07091]
- EWM63_01170: BMP family ABC transporter substrate-binding protein [K07335]
- EWM63_17780: ABC transporter permease [K09690]
- ugpC (EWM63_01820): multiple sugar transport system ATP-binding protein [K10111; EC 7.5.2.-]
- ugpC (EWM63_06090): multiple sugar transport system ATP-binding protein [K10111; EC 7.5.2.-]
- ugpC (EWM63_25240): multiple sugar transport system ATP-binding protein [K10111; EC 7.5.2.-]
- EWM63_25985: ABC transporter substrate-binding protein [K10439]
- EWM63_25990: ABC transporter permease [K10440]
- xylF (EWM63_05975): D-xylose transport system substrate-binding protein [K10543]
- rhaS (EWM63_07275): rhamnose transport system substrate-binding protein [K10559]
- EWM63_14270: peptidase domain-containing ABC transporter [K11004]
- lptG (EWM63_05380): lipopolysaccharide export system permease protein [K11720]
- urtA (EWM63_09490): urea transport system substrate-binding protein [K11959]
- urtB (EWM63_09485): urea transport system permease protein [K11960]
- urtC (EWM63_09480): urea transport system permease protein [K11961]
- urtD (EWM63_09475): urea transport system ATP-binding protein [K11962]
- urtE (EWM63_09470): urea transport system ATP-binding protein [K11963]
- EWM63_17810: type I secretion system permease/ATPase [K12536]
- EWM63_29800: carbohydrate ABC transporter substrate-binding protein [K17315]
- EWM63_18690: sulfate ABC transporter substrate-binding protein [K23163]
- EWM63_01185: ABC transporter ATP-binding protein [K23537]
- EWM63_13475: ABC transporter ATP-binding protein [K23537]
